Organism: Saccharomonospora glauca K62. Proteins placed by automatic annotation (unreviewed entries).

Member. Genes: SacglDRAFT_01711 (I1D0Z8)
  a CDP-1,2-diacyl-sn-glycerol + 1D-myo-inositol 3-phosphate = a 1,2-diacyl-sn-glycero-3-phospho-(1D-myo-inositol-3-phosphate) + CMP + H(+) [RHEA:60504]
  1,2-di-(9Z-octadecenoyl)-sn-glycero-3-cytidine-5'-diphosphate + 1D-myo-inositol 3-phosphate = 1,2-di-(9Z-octadecenoyl)-sn-glycero-3-phospho-(1D-myo-inositol-3-phosphate) + CMP + H(+) [RHEA:61216]

Pathway: phosphatidylinositol phosphate biosynthesis (phospholipid metabolism) in Saccharomonospora glauca K62.
